Organism: Erigeron canadensis
Source: MapMan bin assignment (PLAZA 5.0)

Genes assigned to this bin (1):
- ECA234G1269

MapMan bin: Cell cycle organisation > DNA replication > telomere replication > telomerase ribonucleoprotein complex > reverse transcriptase protein component TERT
Identifier: 13.2.5.1.1
Parent bin: Cell cycle organisation > DNA replication > telomere replication > telomerase ribonucleoprotein complex
